# Polyketide sugar unit biosynthesis - Draconibacterium orientale
KEGG pathway dori00523
Organism: Draconibacterium orientale (Prokaryotes > Bacteria > Bacteroidota > Draconibacterium)
Derived from the reference map by orthology, which does not show that the pathway is active here.
Class: Metabolism > Metabolism of terpenoids and polyketides

dTDP-L-Rha biosynthesis, Glc-1P => dTDP-L-Rha (module M00793, complete in this genome)
1. D-Glucose 1-phosphate => dTDP-glucose. dTTP + D-Glucose 1-phosphate <=> Diphosphate + dTDP-glucose (R02328, EC 2.7.7.24). Catalysed by glucose-1-phosphate thymidylyltransferase: FH5T_16760, FH5T_21540.
2. dTDP-glucose => dTDP-4-oxo-6-deoxy-D-glucose. dTDP-glucose <=> dTDP-4-oxo-6-deoxy-D-glucose + H2O (R06513, EC 4.2.1.46). Catalysed by dTDP-glucose 4,6-dehydratase: FH5T_10630, FH5T_21535.
3. dTDP-4-oxo-6-deoxy-D-glucose <=> dTDP-4-dehydro-beta-L-rhamnose (R06514, EC 5.1.3.13). Catalysed by dTDP-4-dehydrorhamnose 3,5-epimerase: FH5T_16765, FH5T_21550.
4. dTDP-4-dehydro-beta-L-rhamnose => dTDP-L-rhamnose. dTDP-L-rhamnose + NADP+ <=> dTDP-4-dehydro-beta-L-rhamnose + NADPH + H+ (R02777, EC 1.1.1.133). Catalysed by dTDP-4-dehydrorhamnose reductase: FH5T_16770.

Modules complete in this genome
dTDP-L-Rha biosynthesis, Glc-1P => dTDP-L-Rha (M00793)
